Pathway: Cationic antimicrobial peptide (CAMP) resistance - Flavobacterium panici
KEGG pathway fpb01503
Organism: Flavobacterium panici (Prokaryotes > Bacteria > Bacteroidota > Flavobacterium)
Projected from a reference pathway through KEGG orthologs, so not all of it need apply to this organism.
Class: Human Diseases > Drug resistance: antimicrobial

Interactions and regulation (reference wiring, genes placed by orthology)
- NLJ00_14855 [acrA] group (NLJ00_14855 [acrA], NLJ00_17775 [acrA], NLJ00_20465 [acrA], NLJ00_21160 [acrA], NLJ00_23925 [acrA], NLJ00_06715 [acrA], NLJ00_14885 [acrA], NLJ00_17995 [acrA]) binds NLJ00_17990 [acrB].
- The complex of NLJ00_14855 [acrA] group + NLJ00_17990 [acrB] binds NLJ00_06710 [tolC] group (NLJ00_06710 [tolC], NLJ00_08830 [tolC], NLJ00_07120 [tolC], NLJ00_17985 [tolC], NLJ00_21065 [tolC]).
- lpxA activates KDO2-lipid A.

Genes
- NLJ00_22105: N-acetylmuramoyl-L-alanine amidase [K01448; EC 3.5.1.28]
- NLJ00_11855: peptidylprolyl isomerase [K03767; EC 5.2.1.8]
- NLJ00_14855: efflux RND transporter periplasmic adaptor subunit [K03585]
- NLJ00_17775: efflux RND transporter periplasmic adaptor subunit [K03585]
- NLJ00_20465: efflux RND transporter periplasmic adaptor subunit [K03585]
- NLJ00_21160: efflux RND transporter periplasmic adaptor subunit [K03585]
- NLJ00_23925: efflux RND transporter periplasmic adaptor subunit [K03585]
- NLJ00_06715: efflux RND transporter periplasmic adaptor subunit [K03585]
- NLJ00_14885: efflux RND transporter periplasmic adaptor subunit [K03585]
- NLJ00_17995: efflux RND transporter periplasmic adaptor subunit [K03585]
- NLJ00_17990: efflux RND transporter permease subunit [K18138]
- NLJ00_06710: TolC family protein [K12340]
- NLJ00_08830: TolC family protein [K12340]
- NLJ00_07120: TolC family protein [K12340]
- NLJ00_17985: TolC family protein [K12340]
- NLJ00_21065: TolC family protein [K12340]
- lpxA (NLJ00_18170): acyl-ACP--UDP-N-acetylglucosamine O-acyltransferase [K00677; EC 2.3.1.129]
